ALDH2
Organism: Homo sapiens
Evidence: text mining, prediction, high-throughput screens or automatic expansion of pathway diagrams; not curated as such by hand
Identifier: P05091
Protein name: Aldehyde dehydrogenase, mitochondrial

Text-mined or predicted regulation:
1. RARA (Retinoic acid receptor alpha) induces transcription of ALDH2 [ExTRI; PMID 10995752, 18992716]
2. CEBPB (CCAAT/enhancer-binding protein beta) induces transcription of ALDH2 [ExTRI; PMID 10995752]
3. CEBPG (CCAAT/enhancer-binding protein gamma) induces transcription of ALDH2 [ExTRI; PMID 10995752]
4. HES1 (Transcription factor HES-1) induces transcription of ALDH2 [ExTRI; PMID 24265293]
5. NR2F2 (COUP transcription factor 2) induces transcription of ALDH2 [ExTRI; PMID 10352676]
6. PITX3 (Pituitary homeobox 3) induces transcription of ALDH2 [ExTRI; PMID 10585298]
7. TP63 (Tumor protein 63) induces transcription of ALDH2 [ExTRI; PMID 23863842]
8. Transcription factors without a cited paper, each regulates transcription of ALDH2: ATF4 [HOCOMOCO, ReMap, DoRothEA confidence C]; CDX2, TCF4 [ReMap, DoRothEA confidence D]; CEBPA [ARACNe-GTEx, PAZAR, DoRothEA confidence D]; CTCF, E2F4, EGR1, ESR1, FOXA1, GATA2, GATA3, MITF, STAT1, TFAP2C [PAZAR, DoRothEA confidence D]; HNF4G [HOCOMOCO, JASPAR, ReMap, DoRothEA confidence C]; SPI1 [ENCODE-proximal, PAZAR, DoRothEA confidence D]